Transport, periplasmatic in Odoribacter splanchnicus ERR1203973
Subsystem of AGORA2 Odoribacter splanchnicus ERR1203973, a genome-scale metabolic model of Odoribacter splanchnicus ERR1203973, version 2.01. It holds 196 reactions.
Reactions are grouped by the subsystem they have in other AGORA2 strains.

1. 1,2-Diacyl-sn-glycerol (dioctadecanoyl, n-C18:0) diffusion extracellular to periplasm (12DGR180tex)
   1,2-Diacyl-sn-glycerol (dioctadecanoyl, n-C18:0) [extracellular] ⇌ 1,2-Diacyl-sn-glycerol (dioctadecanoyl, n-C18:0) [periplasm]

2. 1,2 diacylglycerol transport (extracellular to cytoplasm, n-C18:0), periplasmatic (12DGR180tipp)
   1,2-Diacyl-sn-glycerol (dioctadecanoyl, n-C18:0) [periplasm] → 1,2-Diacyl-sn-glycerol (dioctadecanoyl, n-C18:0) [cytoplasm]

3. meso-2,6-Diaminoheptanedioate diffusion extracellular to periplasm (26DAP_Mtex)
   meso-2,6-Diaminoheptanedioate [extracellular] ⇌ meso-2,6-Diaminoheptanedioate [periplasm]

4. M-diaminopimelic acid ABC transport, periplasmatic (DAPabcpp)
   meso-2,6-Diaminoheptanedioate [periplasm] + ATP [cytoplasm] + H2O [cytoplasm] → meso-2,6-Diaminoheptanedioate [cytoplasm] + ADP [cytoplasm] + H+ [cytoplasm] + phosphate [cytoplasm]

5. 4-Aminobutanoate diffusion extracellular to periplasm (4ABUTtex)
   4-Aminobutanoate [extracellular] ⇌ 4-Aminobutanoate [periplasm]

6. 4-aminobutyrate reversible transport in via proton symport, irreversible, periplasmatic (ABUTt2pp)
   4-Aminobutanoate [periplasm] + H+ [periplasm] → 4-Aminobutanoate [cytoplasm] + H+ [cytoplasm]

7. 4-aminobutyrate/glutamate antiport, periplasmatic (GLUABUTt7pp)
   4-Aminobutanoate [cytoplasm] + L-glutamate [periplasm] ⇌ 4-Aminobutanoate [periplasm] + L-glutamate [cytoplasm]

8. acetate diffusion extracellular to periplasm (ACtex)
   Acetate [extracellular] ⇌ Acetate [periplasm]

9. acetate transporter, periplasmatic (ACtrpp)
   Acetate [periplasm] ⇌ Acetate [cytoplasm]

10. Adenosylcobalamin diffusion extracellular to periplasm (ADOCBLtex)
   Adenosylcobalamin [extracellular] ⇌ Adenosylcobalamin [periplasm]

11. Adenosylcobalamin transport via ABC system, periplasmatic (ADOCBLabcpp)
   Adenosylcobalamin [periplasm] + ATP [cytoplasm] + H2O [cytoplasm] → Adenosylcobalamin [cytoplasm] + ADP [cytoplasm] + H+ [cytoplasm] + phosphate [cytoplasm]

12. L-alanyl-L-aspartate diffusion extracellular to periplasm (ALAASPtex)
   L-alanyl-L-aspartate [extracellular] ⇌ L-alanyl-L-aspartate [periplasm]

13. L-alanyl-L-aspartate transport via ABC system, periplasmatic (ALAASPabcpp)
   L-alanyl-L-aspartate [periplasm] + ATP [cytoplasm] + H2O [cytoplasm] → ADP [cytoplasm] + L-alanyl-L-aspartate [cytoplasm] + H+ [cytoplasm] + phosphate [cytoplasm]

14. L-alanyl-L-glutamine diffusion extracellular to periplasm (ALAGLNtex)
   L-alanyl-L-glutamine [extracellular] ⇌ L-alanyl-L-glutamine [periplasm]

15. L-alanyl-L-glutamine transport via ABC system, periplasmatic (ALAGLNabcpp)
   L-alanyl-L-glutamine [periplasm] + ATP [cytoplasm] + H2O [cytoplasm] → ADP [cytoplasm] + L-alanyl-L-glutamine [cytoplasm] + H+ [cytoplasm] + phosphate [cytoplasm]

16. L-alanyl-L-glutamate diffusion extracellular to periplasm (ALAGLUtex)
   L-alanyl-L-glutamate [extracellular] ⇌ L-alanyl-L-glutamate [periplasm]

17. L-alanyl-L-glutamate transport via ABC system, periplasmatic (ALAGLUabcpp)
   L-alanyl-L-glutamate [periplasm] + ATP [cytoplasm] + H2O [cytoplasm] → ADP [cytoplasm] + L-alanyl-L-glutamate [cytoplasm] + H+ [cytoplasm] + phosphate [cytoplasm]

18. L-alanylglycine diffusion extracellular to periplasm (ALAGLYtex)
   L-alanylglycine [extracellular] ⇌ L-alanylglycine [periplasm]

19. L-alanylglycine transport via ABC system, periplasmatic (ALAGLYabcpp)
   L-alanylglycine [periplasm] + ATP [cytoplasm] + H2O [cytoplasm] → ADP [cytoplasm] + L-alanylglycine [cytoplasm] + H+ [cytoplasm] + phosphate [cytoplasm]

20. L-alanyl-L-histidine diffusion extracellular to periplasm (ALAHIStex)
   L-alanyl-L-histidine [extracellular] ⇌ L-alanyl-L-histidine [periplasm]

21. L-alanyl-L-histidine transport via ABC system, periplasmatic (ALAHISabcpp)
   L-alanyl-L-histidine [periplasm] + ATP [cytoplasm] + H2O [cytoplasm] → ADP [cytoplasm] + L-alanyl-L-histidine [cytoplasm] + H+ [cytoplasm] + phosphate [cytoplasm]

22. L-alanyl-L-leucine diffusion extracellular to periplasm (ALALEUtex)
   L-alanyl-L-leucine [extracellular] ⇌ L-alanyl-L-leucine [periplasm]

23. L-alanyl-L-leucine transport via ABC system, periplasmatic (ALALEUabcpp)
   L-alanyl-L-leucine [periplasm] + ATP [cytoplasm] + H2O [cytoplasm] → ADP [cytoplasm] + L-alanyl-L-leucine [cytoplasm] + H+ [cytoplasm] + phosphate [cytoplasm]

24. L-alanyl-L-threonine diffusion extracellular to periplasm (ALATHRtex)
   L-alanyl-L-threonine [extracellular] ⇌ L-alanyl-L-threonine [periplasm]

25. L-alanyl-L-threonine transport via ABC system, periplasmatic (ALATHRabcpp)
   L-alanyl-L-threonine [periplasm] + ATP [cytoplasm] + H2O [cytoplasm] → ADP [cytoplasm] + L-alanyl-L-threonine [cytoplasm] + H+ [cytoplasm] + phosphate [cytoplasm]

26. D-alanine diffusion extracellular to periplasm (ALA_Dtex)
   D-alanine [extracellular] ⇌ D-alanine [periplasm]

27. D-Alanine Transport via Proton Symport, periplasmatic (DALAt2rpp)
   D-alanine [periplasm] + H+ [periplasm] ⇌ D-alanine [cytoplasm] + H+ [cytoplasm]

28. L-alanine diffusion extracellular to periplasm (ALA_Ltex)
   L-alanine [extracellular] ⇌ L-alanine [periplasm]

29. L-Alanine Reversible Transport via Proton Symport, periplasmatic (ALAt2rpp)
   L-alanine [periplasm] + H+ [periplasm] ⇌ L-alanine [cytoplasm] + H+ [cytoplasm]

30. Arabinotriose diffusion extracellular to periplasm (ARABTTRtex)
   Arabinotriose [extracellular] ⇌ Arabinotriose [periplasm]

31. L-arabinose diffusion extracellular to periplasm (ARAB_Ltex)
   L-arabinose [extracellular] ⇌ L-arabinose [periplasm]

32. L-arabinose transport via ABC system, periplasmatic (ARBabcpp), EC 3.6.3.17
   L-arabinose [periplasm] + ATP [cytoplasm] + H2O [cytoplasm] → ADP [cytoplasm] + L-arabinose [cytoplasm] + H+ [cytoplasm] + phosphate [cytoplasm]

33. butyrate diffusion extracellular to periplasm (BUTtex)
   Butyrate [extracellular] ⇌ Butyrate [periplasm]

34. Butyrate Transport via Proton Symport, Reversible, periplasmatic (BUTt2rpp)
   Butyrate [periplasm] + H+ [periplasm] ⇌ Butyrate [cytoplasm] + H+ [cytoplasm]

35. calcium(2+) diffusion extracellular to periplasm (CA2tex), EC 3.6.3.8
   calcium(2+) [extracellular] ⇌ calcium(2+) [periplasm]

36. Calcium transport via proton antiport, irreversible, periplasmatic (CAt4ipp)
   calcium(2+) [periplasm] + H+ [cytoplasm] → calcium(2+) [cytoplasm] + H+ [periplasm]

37. Cob(I)alamin diffusion extracellular to periplasm (CBL1tex)
   Cob(I)alamin [extracellular] ⇌ Cob(I)alamin [periplasm]

38. Cob(1)alamin transport via ABC system, periplasmatic (CBL1abcpp), EC 3.6.3.33
   ATP [cytoplasm] + Cob(I)alamin [periplasm] + H2O [cytoplasm] → ADP [cytoplasm] + Cob(I)alamin [cytoplasm] + H+ [cytoplasm] + phosphate [cytoplasm]

39. Cob(II)alamin diffusion extracellular to periplasm (CBL2tex)
   Cob(II)alamin [extracellular] ⇌ Cob(II)alamin [periplasm]

40. Cob(II)alamin transport via ABC system, periplasmatic (CBL2abcpp)
   ATP [cytoplasm] + Cob(II)alamin [periplasm] + H2O [cytoplasm] → ADP [cytoplasm] + Cob(II)alamin [cytoplasm] + H+ [cytoplasm] + phosphate [cytoplasm]

41. cadmium transport out via ABC system, periplasmatic (CD2abc1pp)
   ATP [cytoplasm] + Cadmium [cytoplasm] + H2O [cytoplasm] → ADP [cytoplasm] + Cadmium [periplasm] + H+ [cytoplasm] + phosphate [cytoplasm]

42. cadmium transport out via antiport, reversible, periplasmatic (CD2t6rpp)
   Cadmium [cytoplasm] + H+ [periplasm] + potassium [periplasm] ⇌ Cadmium [periplasm] + H+ [cytoplasm] + potassium [cytoplasm]

43. Cadmium diffusion extracellular to periplasm (CD2tex)
   Cadmium [extracellular] ⇌ Cadmium [periplasm]

44. potassium transport via uniport reversible (facilitated diffusion), periplasmatic (Kt1rpp)
   potassium [periplasm] ⇌ potassium [cytoplasm]

45. potassium proton antiporter irreversible, periplasmatic (Kt3pp)
   H+ [periplasm] + potassium [cytoplasm] → H+ [cytoplasm] + potassium [periplasm]

46. potassium diffusion extracellular to periplasm (Ktex)
   potassium [extracellular] ⇌ potassium [periplasm]

47. ZN2t4, periplasmatic (ZN2t4pp)
   H+ [periplasm] + potassium [periplasm] + Zinc [cytoplasm] ⇌ H+ [cytoplasm] + potassium [cytoplasm] + Zinc [periplasm]

48. Zinc diffusion extracellular to periplasm (ZN2tex)
   Zinc [extracellular] ⇌ Zinc [periplasm]

49. zinc transport via ABC system, periplasmatic (ZNabcpp), EC 3.6.3.5
   ATP [cytoplasm] + H2O [cytoplasm] + Zinc [periplasm] → ADP [cytoplasm] + H+ [cytoplasm] + phosphate [cytoplasm] + Zinc [cytoplasm]

50. L-cysteinylglycine diffusion extracellular to periplasm (CGLYtex)
   L-cysteinylglycine [extracellular] ⇌ L-cysteinylglycine [periplasm]

51. L-cysteinylglycine transport via ABC system, periplasmatic (CGLYabcpp)
   ATP [cytoplasm] + L-cysteinylglycine [periplasm] + H2O [cytoplasm] → ADP [cytoplasm] + L-cysteinylglycine [cytoplasm] + H+ [cytoplasm] + phosphate [cytoplasm]

52. Chloride diffusion extracellular to periplasm (CLtex)
   Chloride [extracellular] ⇌ Chloride [periplasm]

53. Major Facilitator(MFS) TCDB:2.A.1.14.6, periplasmatic (r2137pp)
   Chloride [periplasm] ⇌ Chloride [cytoplasm]

54. carbon dioxide diffusion extracellular to periplasm (CO2tex)
   CO2 [extracellular] ⇌ CO2 [periplasm]

55. CO2 Transporter via Diffusion, periplasmatic (CO2tpp)
   CO2 [periplasm] ⇌ CO2 [cytoplasm]

56. Co2+ diffusion extracellular to periplasm (COBALT2tex)
   Co2+ [extracellular] ⇌ Co2+ [periplasm]

57. cobalt transport in/out via permease (no H+), periplasmatic (COBALTt5pp)
   Co2+ [cytoplasm] ⇌ Co2+ [periplasm]

58. chromate transport out via proton antiport, periplasmatic (CRO4t3pp)
   chromate [cytoplasm] + H+ [periplasm] ⇌ chromate [periplasm] + H+ [cytoplasm]

59. chromate diffusion extracellular to periplasm (CRO4tex)
   chromate [extracellular] ⇌ chromate [periplasm]

60. Cu2+ diffusion extracellular to periplasm (CU2tex)
   Cu2+ [extracellular] ⇌ Cu2+ [periplasm]

61. Copper transport via ABC system, periplasmatic (Cuabcpp)
   ATP [cytoplasm] + Cu2+ [periplasm] + H2O [cytoplasm] → ADP [cytoplasm] + Cu2+ [cytoplasm] + H+ [cytoplasm] + phosphate [cytoplasm]

62. Copper export via ATPase, periplasmatic (Cut1pp)
   ATP [cytoplasm] + Cu2+ [cytoplasm] + H2O [cytoplasm] → ADP [cytoplasm] + Cu2+ [periplasm] + H+ [cytoplasm] + phosphate [cytoplasm]

63. Dextrin diffusion extracellular to periplasm (DEXTRINtex)
   Dextrin [extracellular] ⇌ Dextrin [periplasm]

64. Dextrin uptake via ABC transporter, periplasmatic (DEXTRINabcpp)
   ATP [cytoplasm] + Dextrin [periplasm] + H2O [cytoplasm] → ADP [cytoplasm] + Dextrin [cytoplasm] + H+ [cytoplasm] + phosphate [cytoplasm]

65. Fe2+ diffusion extracellular to periplasm (FE2tex)
   Fe2+ [extracellular] ⇌ Fe2+ [periplasm]

66. iron (II) transport via ABC system, periplasmatic (FE2abcpp)
   ATP [cytoplasm] + Fe2+ [periplasm] + H2O [cytoplasm] → ADP [cytoplasm] + Fe2+ [cytoplasm] + H+ [cytoplasm] + phosphate [cytoplasm]

67. Fe3+ diffusion extracellular to periplasm (FE3tex)
   Fe3+ [extracellular] ⇌ Fe3+ [periplasm]

68. iron (III) transport via ABC system, periplasmatic (FE3abcpp), EC 3.6.3.30
   ATP [cytoplasm] + Fe3+ [periplasm] + H2O [cytoplasm] → ADP [cytoplasm] + Fe3+ [cytoplasm] + H+ [cytoplasm] + phosphate [cytoplasm]

69. Formate diffusion extracellular to periplasm (FORtex)
   Formate [extracellular] ⇌ Formate [periplasm]

70. formate transport via diffusion, periplasmatic (FORtpp)
   Formate [periplasm] ⇌ Formate [cytoplasm]

71. Fumarate diffusion extracellular to periplasm (FUMtex)
   Fumarate [extracellular] ⇌ Fumarate [periplasm]

72. fumarate irreversible transport via symport, periplasmatic (FUMt2pp)
   Fumarate [periplasm] + H+ [periplasm] → Fumarate [cytoplasm] + H+ [cytoplasm]

73. glycolaldehyde diffusion extracellular to periplasm (GCALDtex)
   glycolaldehyde [extracellular] ⇌ glycolaldehyde [periplasm]

74. Glycoaldehydye reversible transport, periplasmatic (GCALDtpp)
   glycolaldehyde [periplasm] ⇌ glycolaldehyde [cytoplasm]

75. D-glucose diffusion extracellular to periplasm (GLC_Dtex)
   D-glucose [extracellular] ⇌ D-glucose [periplasm]

76. D-glucose transport via ABC system, periplasmatic (GLCabcpp), EC 3.6.3.17
   ATP [cytoplasm] + D-glucose [periplasm] + H2O [cytoplasm] → ADP [cytoplasm] + D-glucose [cytoplasm] + H+ [cytoplasm] + phosphate [cytoplasm]

77. L-glutamate diffusion extracellular to periplasm (GLU_Ltex)
   L-glutamate [extracellular] ⇌ L-glutamate [periplasm]

78. L-glutamate transport in via proton symport, periplasmatic (GLUt2pp)
   L-glutamate [periplasm] + H+ [periplasm] → L-glutamate [cytoplasm] + H+ [cytoplasm]

79. Major Facilitator (Mfs) Tcdb:2.A.18.6.3, periplasmatic (r1144pp)
   L-glutamate [periplasm] + Sodium [periplasm] → L-glutamate [cytoplasm] + Sodium [cytoplasm]

80. Glycyl-L-asparagine diffusion extracellular to periplasm (GLYASNtex)
   Glycyl-L-asparagine [extracellular] ⇌ Glycyl-L-asparagine [periplasm]

81. Glycyl-L-asparagine transport via ABC system, periplasmatic (GLYASNabcpp)
   ATP [cytoplasm] + Glycyl-L-asparagine [periplasm] + H2O [cytoplasm] → ADP [cytoplasm] + Glycyl-L-asparagine [cytoplasm] + H+ [cytoplasm] + phosphate [cytoplasm]

82. Glycyl-L-aspartate diffusion extracellular to periplasm (GLYASPtex)
   Glycyl-L-aspartate [extracellular] ⇌ Glycyl-L-aspartate [periplasm]

83. Glycyl-L-aspartate transport via ABC system, periplasmatic (GLYASPabcpp)
   ATP [cytoplasm] + Glycyl-L-aspartate [periplasm] + H2O [cytoplasm] → ADP [cytoplasm] + Glycyl-L-aspartate [cytoplasm] + H+ [cytoplasm] + phosphate [cytoplasm]

84. glycine betaine diffusion extracellular to periplasm (GLYBtex)
   glycine betaine [extracellular] ⇌ glycine betaine [periplasm]

85. Glycine betaine transport via ABC system, periplasmatic (GLYBabcpp)
   ATP [cytoplasm] + glycine betaine [periplasm] + H2O [cytoplasm] → ADP [cytoplasm] + glycine betaine [cytoplasm] + H+ [cytoplasm] + phosphate [cytoplasm]

86. Glycerol 3-phosphate diffusion extracellular to periplasm (GLYC3Ptex)
   Glycerol 3-phosphate [extracellular] ⇌ Glycerol 3-phosphate [periplasm]

87. glycerol-3-phosphate transport in via proton symport irreversible, periplasmatic (GLYC3Ptipp)
   Glycerol 3-phosphate [periplasm] + H+ [periplasm] → Glycerol 3-phosphate [cytoplasm] + H+ [cytoplasm]

88. Gly-Cys diffusion extracellular to periplasm (GLYCYStex)
   Gly-Cys [extracellular] ⇌ Gly-Cys [periplasm]

89. Gly-Cys ABC transporter, periplasmatic (GLYCYSabcpp)
   ATP [cytoplasm] + Gly-Cys [periplasm] + H2O [cytoplasm] → ADP [cytoplasm] + Gly-Cys [cytoplasm] + H+ [cytoplasm] + phosphate [cytoplasm]

90. Glycerol diffusion extracellular to periplasm (GLYCtex)
   Glycerol [extracellular] ⇌ Glycerol [periplasm]

91. Glycerol Transport via Channel, periplasmatic (GLYCtpp)
   Glycerol [cytoplasm] ⇌ Glycerol [periplasm]

92. Glycyl-L-glutamine diffusion extracellular to periplasm (GLYGLNtex)
   Glycyl-L-glutamine [extracellular] ⇌ Glycyl-L-glutamine [periplasm]

93. Glycyl-L-glutamine transport via ABC system, periplasmatic (GLYGLNabcpp)
   ATP [cytoplasm] + Glycyl-L-glutamine [periplasm] + H2O [cytoplasm] → ADP [cytoplasm] + Glycyl-L-glutamine [cytoplasm] + H+ [cytoplasm] + phosphate [cytoplasm]

94. Glycyl-L-glutamate diffusion extracellular to periplasm (GLYGLUtex)
   Glycyl-L-glutamate [extracellular] ⇌ Glycyl-L-glutamate [periplasm]

95. Glycyl-L-glutamate transport via ABC system, periplasmatic (GLYGLUabcpp)
   ATP [cytoplasm] + Glycyl-L-glutamate [periplasm] + H2O [cytoplasm] → ADP [cytoplasm] + Glycyl-L-glutamate [cytoplasm] + H+ [cytoplasm] + phosphate [cytoplasm]

96. Glycylleucine diffusion extracellular to periplasm (GLYLEUtex)
   Glycylleucine [extracellular] ⇌ Glycylleucine [periplasm]

97. Transport of Glycylleucine by the Apical Pept1 Amino Acid Transporters, periplasmatic (GLYLEUPEPT1tcpp)
   Glycylleucine [periplasm] + H+ [periplasm] → Glycylleucine [cytoplasm] + H+ [cytoplasm]

98. Glycyl-L-methionine diffusion extracellular to periplasm (GLYMETtex)
   Glycyl-L-methionine [extracellular] ⇌ Glycyl-L-methionine [periplasm]

99. Glycyl-L-methionine transport via ABC system, periplasmatic (GLYMETabcpp)
   ATP [cytoplasm] + Glycyl-L-methionine [periplasm] + H2O [cytoplasm] → ADP [cytoplasm] + Glycyl-L-methionine [cytoplasm] + H+ [cytoplasm] + phosphate [cytoplasm]

100. Glycylphenylalanine diffusion extracellular to periplasm (GLYPHEtex)
   Glycylphenylalanine [extracellular] ⇌ Glycylphenylalanine [periplasm]

101. Glycyl-L-phenylalanine transport via ABC system, periplasmatic (GLYPHEabcpp)
   ATP [cytoplasm] + Glycylphenylalanine [periplasm] + H2O [cytoplasm] → ADP [cytoplasm] + Glycylphenylalanine [cytoplasm] + H+ [cytoplasm] + phosphate [cytoplasm]

102. Glycylproline diffusion extracellular to periplasm (GLYPROtex)
   Glycylproline [extracellular] ⇌ Glycylproline [periplasm]

103. Glycyl-L-proline transport via ABC system, periplasmatic (GLYPROabcpp)
   ATP [cytoplasm] + Glycylproline [periplasm] + H2O [cytoplasm] → ADP [cytoplasm] + Glycylproline [cytoplasm] + H+ [cytoplasm] + phosphate [cytoplasm]

104. Glycyl-L-tyrosine diffusion extracellular to periplasm (GLYTYRtex)
   Glycyl-L-tyrosine [extracellular] ⇌ Glycyl-L-tyrosine [periplasm]

105. Glycyl-L-tyrosine transport via ABC system, periplasmatic (GLYTYRabcpp)
   ATP [cytoplasm] + Glycyl-L-tyrosine [periplasm] + H2O [cytoplasm] → ADP [cytoplasm] + Glycyl-L-tyrosine [cytoplasm] + H+ [cytoplasm] + phosphate [cytoplasm]

106. Water diffusion extracellular to periplasm (H2Otex)
   H2O [extracellular] ⇌ H2O [periplasm]

107. H2O Transport via Diffusion, periplasmatic (H2Otpp)
   H2O [periplasm] ⇌ H2O [cytoplasm]

108. hydrogen transport, periplasmatic (H2tdpp)
   Hydrogen [cytoplasm] ⇌ Hydrogen [periplasm]

109. Hydrogen diffusion extracellular to periplasm (H2tex)
   Hydrogen [extracellular] ⇌ Hydrogen [periplasm]

110. Mercury (Hg+2) ABC transporter, periplasmatic (HG2abcpp)
   ATP [cytoplasm] + H2O [cytoplasm] + Hg2+ [cytoplasm] → ADP [cytoplasm] + H+ [cytoplasm] + Hg2+ [periplasm] + phosphate [cytoplasm]

111. Hg2+ diffusion extracellular to periplasm (HG2tex)
   Hg2+ [extracellular] ⇌ Hg2+ [periplasm]

112. proton diffusion extracellular to periplasm (Htex)
   H+ [extracellular] ⇌ H+ [periplasm]

113. Indole diffusion extracellular to periplasm (INDOLEtex)
   Indole [extracellular] ⇌ Indole [periplasm]

114. Indole transport via proton symport, reversible, periplasmatic (INDOLEt2rpp)
   H+ [periplasm] + Indole [periplasm] ⇌ H+ [cytoplasm] + Indole [cytoplasm]

115. Isobutyrate, 2-Methylpropanoate diffusion extracellular to periplasm (ISOBUTtex)
   Isobutyrate, 2-Methylpropanoate [extracellular] ⇌ Isobutyrate, 2-Methylpropanoate [periplasm]

116. Isobutyrate transport via proton symport, periplasmatic (ISOBUTt2rpp)
   H+ [periplasm] + Isobutyrate, 2-Methylpropanoate [periplasm] ⇌ H+ [cytoplasm] + Isobutyrate, 2-Methylpropanoate [cytoplasm]

117. Isocaproate diffusion extracellular to periplasm (ISOCAPRtex)
   Isocaproate [extracellular] ⇌ Isocaproate [periplasm]

118. Isocaproate transport via proton symport, periplasmatic (ISOCAPRt2rpp)
   H+ [periplasm] + Isocaproate [periplasm] ⇌ H+ [cytoplasm] + Isocaproate [cytoplasm]

119. Isovalerate, 3-Methylbutanoate diffusion extracellular to periplasm (ISOVALtex)
   Isovalerate, 3-Methylbutanoate [extracellular] ⇌ Isovalerate, 3-Methylbutanoate [periplasm]

120. Isovalerate transport via proton symport, periplasmatic (ISOVALt2rpp)
   H+ [periplasm] + Isovalerate, 3-Methylbutanoate [periplasm] ⇌ H+ [cytoplasm] + Isovalerate, 3-Methylbutanoate [cytoplasm]

121. D-lactate diffusion extracellular to periplasm (LAC_Dtex)
   D-lactate [extracellular] ⇌ D-lactate [periplasm]

122. D-Lactate Transport via Proton Symport, periplasmatic (D_LACt2pp)
   H+ [periplasm] + D-lactate [periplasm] ⇌ H+ [cytoplasm] + D-lactate [cytoplasm]

123. Lactose diffusion extracellular to periplasm (LCTStex)
   Lactose [extracellular] ⇌ Lactose [periplasm]

124. lactose transport via ABC system (import), periplasmatic (LCTSabcpp)
   ATP [cytoplasm] + H2O [cytoplasm] + Lactose [periplasm] → ADP [cytoplasm] + H+ [cytoplasm] + Lactose [cytoplasm] + phosphate [cytoplasm]

125. L-leucine diffusion extracellular to periplasm (LEU_Ltex)
   L-leucine [extracellular] ⇌ L-leucine [periplasm]

126. L-leucine reversible transport via proton symport, periplasmatic (LEUt2rpp)
   H+ [periplasm] + L-leucine [periplasm] ⇌ H+ [cytoplasm] + L-leucine [cytoplasm]

127. L-lysine diffusion extracellular to periplasm (LYS_Ltex)
   L-lysine [extracellular] ⇌ L-lysine [periplasm]

128. L-lysine reversible transport via proton symport, periplasmatic (LYSt2rpp)
   H+ [periplasm] + L-lysine [periplasm] ⇌ H+ [cytoplasm] + L-lysine [cytoplasm]

129. (S)-malate(2-) diffusion extracellular to periplasm (MAL_Ltex)
   L-malate [extracellular] ⇌ L-malate [periplasm]

130. L-malate reversible transport via proton symport, periplasmatic (MALt2rpp)
   H+ [periplasm] + L-malate [periplasm] ⇌ H+ [cytoplasm] + L-malate [cytoplasm]

131. mannotriose (beta-1,4) diffusion extracellular to periplasm (MANTRtex)
   mannotriose (beta-1,4) [extracellular] ⇌ mannotriose (beta-1,4) [periplasm]

132. mannotriose transport via ABC transporter, periplasmatic (MANTRabcpp)
   ATP [cytoplasm] + H2O [cytoplasm] + mannotriose (beta-1,4) [periplasm] → ADP [cytoplasm] + H+ [cytoplasm] + mannotriose (beta-1,4) [cytoplasm] + phosphate [cytoplasm]

133. D-Mannose diffusion extracellular to periplasm (MANtex)
   D-Mannose [extracellular] ⇌ D-Mannose [periplasm]

134. mannose transport via ABC transporter, periplasmatic (MANabcpp)
   ATP [cytoplasm] + H2O [cytoplasm] + D-Mannose [periplasm] → ADP [cytoplasm] + H+ [cytoplasm] + D-Mannose [cytoplasm] + phosphate [cytoplasm]

135. L-methionyl-L-alanine diffusion extracellular to periplasm (METALAtex)
   L-methionyl-L-alanine [extracellular] ⇌ L-methionyl-L-alanine [periplasm]

136. L-methionyl-L-alanine transport via ABC system, periplasmatic (METALAabcpp)
   ATP [cytoplasm] + H2O [cytoplasm] + L-methionyl-L-alanine [periplasm] → ADP [cytoplasm] + H+ [cytoplasm] + L-methionyl-L-alanine [cytoplasm] + phosphate [cytoplasm]

137. L-methionine diffusion extracellular to periplasm (MET_Ltex)
   L-methionine [extracellular] ⇌ L-methionine [periplasm]

138. L-methionine reversible transport via proton symport, periplasmatic (METt2rpp)
   H+ [periplasm] + L-methionine [periplasm] ⇌ H+ [cytoplasm] + L-methionine [cytoplasm]

139. magnesium diffusion extracellular to periplasm (MG2tex)
   magnesium [extracellular] ⇌ magnesium [periplasm]

140. magnesium transport via ABC system, periplasmatic (MG2abcpp)
   ATP [cytoplasm] + H2O [cytoplasm] + magnesium [periplasm] → ADP [cytoplasm] + H+ [cytoplasm] + magnesium [cytoplasm] + phosphate [cytoplasm]

141. magnesium transport in/out via permease (no H+), periplasmatic (MGt5pp)
   magnesium [cytoplasm] ⇌ magnesium [periplasm]

142. Mn2+ diffusion extracellular to periplasm (MN2tex)
   Mn2+ [extracellular] ⇌ Mn2+ [periplasm]

143. manganese transport in via proton symport, periplasmatic (MNt2pp)
   H+ [periplasm] + Mn2+ [periplasm] → H+ [cytoplasm] + Mn2+ [cytoplasm]

144. Sodium diffusion extracellular to periplasm (NA1tex)
   Sodium [extracellular] ⇌ Sodium [periplasm]

145. Sodium Proton Antiporter (H:Na Is 1:1), periplasmatic (NAt3_1pp)
   H+ [periplasm] + Sodium [cytoplasm] ⇌ H+ [cytoplasm] + Sodium [periplasm]

146. Transport of Ammonium ion, periplasmatic (NH4tbpp)
   Ammonium [periplasm] ⇌ Ammonium [cytoplasm]

147. Ammonium diffusion extracellular to periplasm (NH4tex)
   Ammonium [extracellular] ⇌ Ammonium [periplasm]

148. O2 transport in via diffusion, periplasmatic (O2t5ipp)
   O2 [periplasm] → O2 [cytoplasm]

149. O2 diffusion extracellular to periplasm (O2tex)
   O2 [extracellular] ⇌ O2 [periplasm]

150. Ornithine diffusion extracellular to periplasm (ORNtex)
   Ornithine [extracellular] ⇌ Ornithine [periplasm]

151. orntithine reversible transport in via proton symport, periplasmatic (ORNt2rpp)
   H+ [periplasm] + Ornithine [periplasm] ⇌ H+ [cytoplasm] + Ornithine [cytoplasm]

152. Lead diffusion extracellular to periplasm (PBtex)
   Lead [extracellular] ⇌ Lead [periplasm]

153. Lead (Pb+2) ABC transporter, periplasmatic (PBtpp)
   ATP [cytoplasm] + H2O [cytoplasm] + Lead [cytoplasm] → ADP [cytoplasm] + H+ [cytoplasm] + Lead [periplasm] + phosphate [cytoplasm]

154. Protoheme diffusion extracellular to periplasm (PHEMEtex)
   Protoheme [extracellular] ⇌ Protoheme [periplasm]

155. Heme transport via ABC system, periplasmatic (HEMEtipp)
   ATP [cytoplasm] + H2O [cytoplasm] + Protoheme [periplasm] → ADP [cytoplasm] + H+ [cytoplasm] + Protoheme [cytoplasm] + phosphate [cytoplasm]

156. L-phenylalanine diffusion extracellular to periplasm (PHE_Ltex)
   L-phenylalanine [extracellular] ⇌ L-phenylalanine [periplasm]

157. L-phenylalanine reversible transport via proton symport, periplasmatic (PHEt2rpp)
   H+ [periplasm] + L-phenylalanine [periplasm] ⇌ H+ [cytoplasm] + L-phenylalanine [cytoplasm]

158. phosphate transport via ABC system, periplasmatic (PIabcpp)
   ATP [cytoplasm] + H2O [cytoplasm] + phosphate [periplasm] → ADP [cytoplasm] + H+ [cytoplasm] + 2 phosphate [cytoplasm]

159. PIt6b irreversible, periplasmatic (PIt6bipp)
   H+ [periplasm] + phosphate [periplasm] → H+ [cytoplasm] + phosphate [cytoplasm]

160. PIt7ir, periplasmatic (PIt7irpp)
   3 Sodium [periplasm] + phosphate [periplasm] → 3 Sodium [cytoplasm] + phosphate [cytoplasm]

161. hydrogenphosphate diffusion extracellular to periplasm (PItex)
   phosphate [extracellular] ⇌ phosphate [periplasm]

162. Propionate transport via proton symport reversible, periplasmatic (PPAt2rpp)
   H+ [cytoplasm] + Propionate [cytoplasm] ⇌ H+ [periplasm] + Propionate [periplasm]

163. propionate diffusion extracellular to periplasm (PPAtex)
   Propionate [extracellular] ⇌ Propionate [periplasm]

164. Diphosphate export via proton symport, periplasmatic (PPIt2epp)
   H+ [cytoplasm] + Diphosphate [cytoplasm] → H+ [periplasm] + Diphosphate [periplasm]

165. Diphosphate diffusion extracellular to periplasm (PPItex)
   Diphosphate [extracellular] ⇌ Diphosphate [periplasm]

166. L-proline diffusion extracellular to periplasm (PRO_Ltex)
   L-proline [extracellular] ⇌ L-proline [periplasm]

167. L-proline transport via ABC system, periplasmatic (PROabcpp)
   ATP [cytoplasm] + H2O [cytoplasm] + L-proline [periplasm] → ADP [cytoplasm] + H+ [cytoplasm] + phosphate [cytoplasm] + L-proline [cytoplasm]

168. L-serine diffusion extracellular to periplasm (SER_Ltex)
   L-serine [extracellular] ⇌ L-serine [periplasm]

169. L-serine reversible transport via proton symport, periplasmatic (SERt2rpp)
   H+ [periplasm] + L-serine [periplasm] ⇌ H+ [cytoplasm] + L-serine [cytoplasm]

170. Siroheme diffusion extracellular to periplasm (SHEMEtex)
   Siroheme [extracellular] ⇌ Siroheme [periplasm]

171. Siroheme transport via ABC system, periplasmatic (SHEMEabcpp)
   ATP [cytoplasm] + H2O [cytoplasm] + Siroheme [periplasm] → ADP [cytoplasm] + H+ [cytoplasm] + phosphate [cytoplasm] + Siroheme [cytoplasm]

172. sulfate diffusion extracellular to periplasm (SO4tex)
   sulfate [extracellular] ⇌ sulfate [periplasm]

173. sulfate transport in via proton symport, periplasmatic (SO4t2pp)
   H+ [periplasm] + sulfate [periplasm] ⇌ H+ [cytoplasm] + sulfate [cytoplasm]

174. sulfate transport via ABC system, periplasmatic (SULabcpp), EC 3.6.3.25
   ATP [cytoplasm] + H2O [cytoplasm] + sulfate [periplasm] → ADP [cytoplasm] + H+ [cytoplasm] + phosphate [cytoplasm] + sulfate [cytoplasm]

175. Spermidine diffusion extracellular to periplasm (SPMDtex)
   Spermidine [extracellular] ⇌ Spermidine [periplasm]

176. spermidine transport via ABC system, periplasmatic (SPMDabcpp), EC 3.6.3.31
   ATP [cytoplasm] + H2O [cytoplasm] + Spermidine [periplasm] → ADP [cytoplasm] + H+ [cytoplasm] + phosphate [cytoplasm] + Spermidine [cytoplasm]

177. Stachyose diffusion extracellular to periplasm (STYStex)
   Stachyose [extracellular] ⇌ Stachyose [periplasm]

178. stachyose transport via ABC system (import), periplasmatic (STYSabcpp)
   ATP [cytoplasm] + H2O [cytoplasm] + Stachyose [periplasm] → ADP [cytoplasm] + H+ [cytoplasm] + phosphate [cytoplasm] + Stachyose [cytoplasm]

179. Succinate diffusion extracellular to periplasm (SUCCtex)
   Succinate [extracellular] ⇌ Succinate [periplasm]

180. succinate transport via proton symport, periplasmatic (SUCCt2rpp)
   H+ [periplasm] + Succinate [periplasm] ⇌ H+ [cytoplasm] + Succinate [cytoplasm]

181. Thiamin diffusion extracellular to periplasm (THMtex)
   Thiamin [extracellular] ⇌ Thiamin [periplasm]

182. Thiamine Transport in via Proton Antiport, periplasmatic (THMt3pp)
   H+ [cytoplasm] + Thiamin [periplasm] ⇌ H+ [periplasm] + Thiamin [cytoplasm]

183. L-threonine diffusion extracellular to periplasm (THR_Ltex)
   L-threonine [extracellular] ⇌ L-threonine [periplasm]

184. L-threonine reversible transport via proton symport, periplasmatic (THRt2rpp)
   H+ [periplasm] + L-threonine [periplasm] ⇌ H+ [cytoplasm] + L-threonine [cytoplasm]

185. L-tryptophan diffusion extracellular to periplasm (TRP_Ltex)
   L-tryptophan [extracellular] ⇌ L-tryptophan [periplasm]

186. L-tryptophan reversible transport via proton symport, periplasmatic (TRPt2rpp)
   H+ [periplasm] + L-tryptophan [periplasm] ⇌ H+ [cytoplasm] + L-tryptophan [cytoplasm]

187. tetradecanoate (n-C14:0) diffusion extracellular to periplasm (TTDCAtex)
   tetradecanoate (n-C14:0) [extracellular] ⇌ tetradecanoate (n-C14:0) [periplasm]

188. Tetradecanoate transport via proton symport, periplasmatic (TTDCAt2pp)
   H+ [periplasm] + tetradecanoate (n-C14:0) [periplasm] → H+ [cytoplasm] + tetradecanoate (n-C14:0) [cytoplasm]

189. L-tyrosine diffusion extracellular to periplasm (TYR_Ltex)
   L-tyrosine [extracellular] ⇌ L-tyrosine [periplasm]

190. L-tyrosine reversible transport via proton symport, periplasmatic (TYRt2rpp)
   H+ [periplasm] + L-tyrosine [periplasm] ⇌ H+ [cytoplasm] + L-tyrosine [cytoplasm]

191. Urea diffusion extracellular to periplasm (UREAtex)
   Urea [extracellular] ⇌ Urea [periplasm]

192. Urea Transport via Facilitate Diffusion, periplasmatic (UREAtpp)
   Urea [periplasm] ⇌ Urea [cytoplasm]

193. L-valine diffusion extracellular to periplasm (VAL_Ltex)
   L-valine [extracellular] ⇌ L-valine [periplasm]

194. L-valine reversible transport via proton symport, periplasmatic (VALt2rpp)
   H+ [periplasm] + L-valine [periplasm] ⇌ H+ [cytoplasm] + L-valine [cytoplasm]

195. Xanthine diffusion extracellular to periplasm (XANtex)
   Xanthine [extracellular] ⇌ Xanthine [periplasm]

196. xanthine transport in via proton symport, periplasmatic (XANt2pp)
   H+ [periplasm] + Xanthine [periplasm] → H+ [cytoplasm] + Xanthine [cytoplasm]